# Lipoic acid metabolism - Biomphalaria glabrata (bloodfluke planorb)
KEGG pathway bgt00785
Organism: Biomphalaria glabrata (bloodfluke planorb) (Eukaryotes > Animals > other Protostomes > Mollusks)
Derived from the reference map by orthology, which does not show that the pathway is active here.
Class: Metabolism > Metabolism of cofactors and vitamins

## Pyruvate oxidation, pyruvate => acetyl-CoA (module M00307, complete in this genome)
Step 1: Pyruvate + Thiamin diphosphate => 2-(alpha-Hydroxyethyl)thiamine diphosphate. Pyruvate + Thiamin diphosphate <=> 2-(alpha-Hydroxyethyl)thiamine diphosphate + CO2 (R00014, EC 1.2.4.1). Catalysed by pyruvate dehydrogenase E1 component subunit alpha: 106059908; pyruvate dehydrogenase E1 component subunit beta: 106064804.
Step 2: 2-(alpha-Hydroxyethyl)thiamine diphosphate + Enzyme N6-(lipoyl)lysine <=> [Dihydrolipoyllysine-residue acetyltransferase] S-acetyldihydrolipoyllysine + Thiamin diphosphate (R03270, EC 1.2.4.1). Catalysed by pyruvate dehydrogenase E1 component subunit alpha: 106059908; pyruvate dehydrogenase E1 component subunit beta: 106064804.
Step 3: [Dihydrolipoyllysine-residue acetyltransferase] S-acetyldihydrolipoyllysine => Acetyl-CoA + Enzyme N6-(dihydrolipoyl)lysine. Acetyl-CoA + Enzyme N6-(dihydrolipoyl)lysine <=> CoA + [Dihydrolipoyllysine-residue acetyltransferase] S-acetyldihydrolipoyllysine (R02569, EC 2.3.1.12). Catalysed by pyruvate dehydrogenase E2 component (dihydrolipoyllysine-residue acetyltransferase): 106069051, 106075646.
* Alternative to steps 1-3: Pyruvate => Acetyl-CoA. Pyruvate + CoA + NAD+ <=> Acetyl-CoA + CO2 + NADH + H+ (R00209, EC 1.2.1.104). Catalysed by pyruvate dehydrogenase E1 component subunit alpha: 106059908; pyruvate dehydrogenase E1 component subunit beta: 106064804; dihydrolipoyl dehydrogenase: 106077300; pyruvate dehydrogenase E2 component (dihydrolipoyllysine-residue acetyltransferase): 106069051, 106075646.
Step 4: Enzyme N6-(dihydrolipoyl)lysine <=> Enzyme N6-(lipoyl)lysine. Enzyme N6-(dihydrolipoyl)lysine + NAD+ <=> Enzyme N6-(lipoyl)lysine + NADH + H+ (R07618, EC 1.8.1.4). Catalysed by dihydrolipoyl dehydrogenase: 106077300.

## Glycine cleavage system (module M00621, complete in this genome)
Step 1: Glycine + Lipoylprotein <=> [Protein]-S8-aminomethyldihydrolipoyllysine + CO2 (R03425, EC 1.4.4.2). Catalysed by glycine cleavage system P protein (glycine dehydrogenase): 106064339.
Step 2: [Protein]-S8-aminomethyldihydrolipoyllysine + Tetrahydrofolate <=> Dihydrolipoylprotein + 5,10-Methylenetetrahydrofolate + Ammonia (R04125, EC 2.1.2.10). Catalysed by glycine cleavage system T protein (aminomethyltransferase): 106075530, 106078919.
Step 3: Dihydrolipoylprotein <=> Lipoylprotein. Dihydrolipoylprotein + NAD+ <=> Lipoylprotein + NADH + H+ (R03815, EC 1.8.1.4). Catalysed by dihydrolipoyl dehydrogenase: 106077300.
Step 4: From the substrate of step 2: Glycine + Tetrahydrofolate => Ammonia + 5,10-Methylenetetrahydrofolate. Glycine + Tetrahydrofolate + NAD+ <=> 5,10-Methylenetetrahydrofolate + Ammonia + CO2 + NADH + H+ (R01221, EC 1.4.1.27). Catalysed by glycine cleavage system P protein (glycine dehydrogenase): 106064339; dihydrolipoyl dehydrogenase: 106077300; glycine cleavage system T protein (aminomethyltransferase): 106075530, 106078919; glycine cleavage system H protein: 106070635.

## Lipoic acid biosynthesis, eukaryotes, octanoyl-ACP => dihydrolipoyl-H (module M00882, complete in this genome)
Step 1: Octanoyl-[acp] => [Glycine cleavage system H]-N6-octanoyl-L-lysine. Octanoyl-[acp] + Glycine cleavage system H <=> [Glycine cleavage system H]-N6-octanoyl-L-lysine + Acyl-carrier protein (R12428, EC 2.3.1.181). Catalysed by lipoyl(octanoyl) transferase 2: 106055636.
Step 2: [Glycine cleavage system H]-N6-octanoyl-L-lysine => Dihydrolipoylprotein. [Glycine cleavage system H]-N6-octanoyl-L-lysine + [Fe-S] cluster scaffold protein carrying a [4Fe-4S]2+ cluster + 2 S-Adenosyl-L-methionine + 2 Reduced [2Fe-2S] ferredoxin + 8 H+ <=> Dihydrolipoylprotein + [Fe-S] cluster scaffold protein + 2 Hydrogen sulfide + 4 Fe2+ + 2 L-Methionine + 2 5'-Deoxyadenosine + 2 Oxidized [2Fe-2S] ferredoxin (R12424, EC 2.8.1.8). Catalysed by lipoyl synthase: 106067617.

## Further reactions
* [Lipoyl-carrier protein E2]-N6-octanoyl-L-lysine => Enzyme N6-(dihydrolipoyl)lysine. [Lipoyl-carrier protein E2]-N6-octanoyl-L-lysine + [Fe-S] cluster scaffold protein carrying a [4Fe-4S]2+ cluster + 2 S-Adenosyl-L-methionine + 2 Reduced [2Fe-2S] ferredoxin + 8 H+ <=> Enzyme N6-(dihydrolipoyl)lysine + [Fe-S] cluster scaffold protein + 2 Hydrogen sulfide + 4 Fe2+ + 2 L-Methionine + 2 5'-Deoxyadenosine + 2 Oxidized [2Fe-2S] ferredoxin (R12423, EC 2.8.1.8). Catalysed by lipoyl synthase: 106067617.
* Links Enzyme N6-(dihydrolipoyl)lysine + 2-Methylpropanoyl-CoA and [Dihydrolipoyllysine-residue (2-methylpropanoyl)transferase] S-(2-methylpropanoyl)dihydrolipoyllysine. 2-Methylpropanoyl-CoA + Enzyme N6-(dihydrolipoyl)lysine <=> CoA + [Dihydrolipoyllysine-residue (2-methylpropanoyl)transferase] S-(2-methylpropanoyl)dihydrolipoyllysine (R02662, EC 2.3.1.168). Catalysed by 2-oxoisovalerate dehydrogenase E2 component (dihydrolipoyl transacylase): 106068945.
* Links Enzyme N6-(dihydrolipoyl)lysine + (S)-2-Methylbutanoyl-CoA and [Dihydrolipoyllysine-residue (2-methylpropanoyl)transferase] S-(2-methylbutanoyl)dihydrolipoyllysine. (S)-2-Methylbutanoyl-CoA + Enzyme N6-(dihydrolipoyl)lysine <=> CoA + [Dihydrolipoyllysine-residue (2-methylpropanoyl)transferase] S-(2-methylbutanoyl)dihydrolipoyllysine (R03174, EC 2.3.1.168). Catalysed by 2-oxoisovalerate dehydrogenase E2 component (dihydrolipoyl transacylase): 106068945.
* Links Enzyme N6-(dihydrolipoyl)lysine + 3-Methylbutanoyl-CoA and [Dihydrolipoyllysine-residue (2-methylpropanoyl)transferase] S-(3-methylbutanoyl)dihydrolipoyllysine. 3-Methylbutanoyl-CoA + Enzyme N6-(dihydrolipoyl)lysine <=> CoA + [Dihydrolipoyllysine-residue (2-methylpropanoyl)transferase] S-(3-methylbutanoyl)dihydrolipoyllysine (R04097, EC 2.3.1.168). Catalysed by 2-oxoisovalerate dehydrogenase E2 component (dihydrolipoyl transacylase): 106068945.
* 2-Oxoglutarate + Thiamin diphosphate => 3-Carboxy-1-hydroxypropyl-ThPP. 2-Oxoglutarate + Thiamin diphosphate <=> 3-Carboxy-1-hydroxypropyl-ThPP + CO2 (R00621, EC 1.2.4.2). Catalysed by 2-oxoglutarate dehydrogenase E1 component: 106072020.
* 3-Carboxy-1-hydroxypropyl-ThPP + Enzyme N6-(lipoyl)lysine <=> [Dihydrolipoyllysine-residue succinyltransferase] S-succinyldihydrolipoyllysine + Thiamin diphosphate (R03316, EC 1.2.4.2). Catalysed by 2-oxoglutarate dehydrogenase E1 component: 106072020.
* Links Thiamin diphosphate + 3-Methyl-2-oxobutanoic acid and 2-Methyl-1-hydroxypropyl-ThPP. 3-Methyl-2-oxobutanoic acid + Thiamin diphosphate <=> 2-Methyl-1-hydroxypropyl-ThPP + CO2 (R07599, EC 1.2.4.4). Catalysed by 2-oxoisovalerate dehydrogenase E1 component subunit alpha: 106055402; 2-oxoisovalerate dehydrogenase E1 component subunit beta: 106060408.
* Links 2-Methyl-1-hydroxypropyl-ThPP + Enzyme N6-(lipoyl)lysine and Thiamin diphosphate + [Dihydrolipoyllysine-residue (2-methylpropanoyl)transferase] S-(2-methylpropanoyl)dihydrolipoyllysine. 2-Methyl-1-hydroxypropyl-ThPP + Enzyme N6-(lipoyl)lysine <=> [Dihydrolipoyllysine-residue (2-methylpropanoyl)transferase] S-(2-methylpropanoyl)dihydrolipoyllysine + Thiamin diphosphate (R07600, EC 1.2.4.4). Catalysed by 2-oxoisovalerate dehydrogenase E1 component subunit alpha: 106055402; 2-oxoisovalerate dehydrogenase E1 component subunit beta: 106060408.
* Links Thiamin diphosphate + 4-Methyl-2-oxopentanoate and 3-Methyl-1-hydroxybutyl-ThPP. 4-Methyl-2-oxopentanoate + Thiamin diphosphate <=> 3-Methyl-1-hydroxybutyl-ThPP + CO2 (R07601, EC 1.2.4.4). Catalysed by 2-oxoisovalerate dehydrogenase E1 component subunit alpha: 106055402; 2-oxoisovalerate dehydrogenase E1 component subunit beta: 106060408.
* Links 3-Methyl-1-hydroxybutyl-ThPP + Enzyme N6-(lipoyl)lysine and Thiamin diphosphate + [Dihydrolipoyllysine-residue (2-methylpropanoyl)transferase] S-(3-methylbutanoyl)dihydrolipoyllysine. 3-Methyl-1-hydroxybutyl-ThPP + Enzyme N6-(lipoyl)lysine <=> [Dihydrolipoyllysine-residue (2-methylpropanoyl)transferase] S-(3-methylbutanoyl)dihydrolipoyllysine + Thiamin diphosphate (R07602, EC 1.2.4.4). Catalysed by 2-oxoisovalerate dehydrogenase E1 component subunit alpha: 106055402; 2-oxoisovalerate dehydrogenase E1 component subunit beta: 106060408.
* Links Thiamin diphosphate + (S)-3-Methyl-2-oxopentanoic acid and 2-Methyl-1-hydroxybutyl-ThPP. (S)-3-Methyl-2-oxopentanoic acid + Thiamin diphosphate <=> 2-Methyl-1-hydroxybutyl-ThPP + CO2 (R07603, EC 1.2.4.4). Catalysed by 2-oxoisovalerate dehydrogenase E1 component subunit alpha: 106055402; 2-oxoisovalerate dehydrogenase E1 component subunit beta: 106060408.
* Links 2-Methyl-1-hydroxybutyl-ThPP + Enzyme N6-(lipoyl)lysine and Thiamin diphosphate + [Dihydrolipoyllysine-residue (2-methylpropanoyl)transferase] S-(2-methylbutanoyl)dihydrolipoyllysine. 2-Methyl-1-hydroxybutyl-ThPP + Enzyme N6-(lipoyl)lysine <=> [Dihydrolipoyllysine-residue (2-methylpropanoyl)transferase] S-(2-methylbutanoyl)dihydrolipoyllysine + Thiamin diphosphate (R07604, EC 1.2.4.4). Catalysed by 2-oxoisovalerate dehydrogenase E1 component subunit alpha: 106055402; 2-oxoisovalerate dehydrogenase E1 component subunit beta: 106060408.
* Thiamin diphosphate + 2-Oxoadipate => 4-Carboxy-1-hydroxybutyryl-ThPP. 2-Oxoadipate + Thiamin diphosphate <=> 4-Carboxy-1-hydroxybutyryl-ThPP + CO2 (R13166, EC 1.2.4.-). Catalysed by 2-oxoadipate dehydrogenase E1 component: 106055934.
* 4-Carboxy-1-hydroxybutyryl-ThPP + Enzyme N6-(lipoyl)lysine <=> [Dihydrolipoyllysine-residue succinyltransferase] S-glutaryldihydrolipoyllysine + Thiamin diphosphate (R13167, EC 1.2.4.-). Catalysed by 2-oxoadipate dehydrogenase E1 component: 106055934.
* [Dihydrolipoyllysine-residue succinyltransferase] S-glutaryldihydrolipoyllysine => Enzyme N6-(dihydrolipoyl)lysine + Glutaryl-CoA. Glutaryl-CoA + Enzyme N6-(dihydrolipoyl)lysine <=> CoA + [Dihydrolipoyllysine-residue succinyltransferase] S-glutaryldihydrolipoyllysine (R02571, EC 2.3.1.61). Catalysed by 2-oxoglutarate dehydrogenase E2 component (dihydrolipoamide succinyltransferase): 106065050.
* [Dihydrolipoyllysine-residue succinyltransferase] S-succinyldihydrolipoyllysine => Succinyl-CoA + Enzyme N6-(dihydrolipoyl)lysine. Succinyl-CoA + Enzyme N6-(dihydrolipoyl)lysine <=> CoA + [Dihydrolipoyllysine-residue succinyltransferase] S-succinyldihydrolipoyllysine (R02570, EC 2.3.1.61). Catalysed by 2-oxoglutarate dehydrogenase E2 component (dihydrolipoamide succinyltransferase): 106065050.

## Compounds on the reference map, across all species
CO2; Ammonia; Pyruvate; Acetyl-CoA; 2-Oxoglutarate; Glycine; Thiamin diphosphate; Succinyl-CoA; Tetrahydrofolate; 3-Methyl-2-oxobutanoic acid; 5,10-Methylenetetrahydrofolate; 4-Methyl-2-oxopentanoate; 2-Oxoadipate; Glutaryl-CoA; 2-Methylpropanoyl-CoA; (S)-3-Methyl-2-oxopentanoic acid; [Protein]-S8-aminomethyldihydrolipoyllysine; Octanoyl-CoA; Lipoylprotein; Dihydrolipoate; 3-Methylbutanoyl-CoA; Dihydrolipoylprotein; 2-(alpha-Hydroxyethyl)thiamine diphosphate; 3-Carboxy-1-hydroxypropyl-ThPP; Octanoyl-[acp]; [Dihydrolipoyllysine-residue succinyltransferase] S-glutaryldihydrolipoyllysine; Octanoic acid; Enzyme N6-(lipoyl)lysine; Enzyme N6-(dihydrolipoyl)lysine; 3-Methyl-1-hydroxybutyl-ThPP; [Dihydrolipoyllysine-residue (2-methylpropanoyl)transferase] S-(3-methylbutanoyl)dihydrolipoyllysine; 2-Methyl-1-hydroxypropyl-ThPP; [Dihydrolipoyllysine-residue (2-methylpropanoyl)transferase] S-(2-methylpropanoyl)dihydrolipoyllysine; 2-Methyl-1-hydroxybutyl-ThPP; [Dihydrolipoyllysine-residue (2-methylpropanoyl)transferase] S-(2-methylbutanoyl)dihydrolipoyllysine; (S)-2-Methylbutanoyl-CoA; Lipoyl-AMP; (R)-Lipoate; [Dihydrolipoyllysine-residue succinyltransferase] S-succinyldihydrolipoyllysine; [Dihydrolipoyllysine-residue acetyltransferase] S-acetyldihydrolipoyllysine; [Glycine cleavage system H]-N6-octanoyl-L-lysine; [Lipoyl-carrier protein E2]-N6-octanoyl-L-lysine; Dihydrolipoyl-AMP; 4-Carboxy-1-hydroxybutyryl-ThPP

## Modules complete in this genome
* Glycine cleavage system (M00621)
* Pyruvate oxidation, pyruvate => acetyl-CoA (M00307)
* Lipoic acid biosynthesis, eukaryotes, octanoyl-ACP => dihydrolipoyl-H (M00882)

## Related pathways
* Citrate cycle (TCA cycle); Fatty acid biosynthesis; Glycine, serine and threonine metabolism; Valine, leucine and isoleucine degradation; Lysine degradation; Pyruvate metabolism
